N-acetylneuraminate degradation in Halalkalibacillus sediminis

Class: Amino-sugar metabolism. Proteins placed by automatic annotation (unreviewed entries).

Sub-pathway: D-fructose 6-phosphate from N-acetylneuraminate
Step 5 of 5: glucosamine-6-phosphate deaminase (EC 3.5.99.6). Genes: nagB (CEY16_08560, A0A2I0QUD7)
  alpha-D-glucosamine 6-phosphate + H2O = beta-D-fructose 6-phosphate + NH4(+) [RHEA:12172]
